A KEGG organism pathway
Organism: Corynebacterium amycolatum (Prokaryotes > Bacteria > Actinomycetota > Corynebacterium)
Derived from the reference map by orthology, which does not show that the pathway is active here.

[Genes]
I6I65_10900: translation initiation factor IF-2 N-terminal domain-containing protein [K08300; EC 3.1.26.12]
eno (I6I65_04865): phosphopyruvate hydratase [K01689; EC 4.2.1.11]
I6I65_01600: polyribonucleotide nucleotidyltransferase [K00962; EC 2.7.7.8]
I6I65_00615: DEAD/DEAH box helicase [K05592; EC 5.6.2.7]
rho (I6I65_00725): transcription termination factor Rho [K03628]
I6I65_01645: ribonuclease J [K12574; EC 3.1.-.-]
dnaK (I6I65_06640): molecular chaperone DnaK [K04043]
groL (I6I65_09640): chaperonin GroEL [K04077; EC 5.6.1.7]
ppk2 (I6I65_05020): polyphosphate kinase 2 [K22468; EC 2.7.4.34]
ppk2 (I6I65_06315): polyphosphate kinase 2 [K22468; EC 2.7.4.34]
I6I65_07450: CCA tRNA nucleotidyltransferase [K00974; EC 2.7.7.72, 3.1.3.-, 3.1.4.-]

The pathway described above: RNA degradation - Corynebacterium amycolatum
KEGG pathway camc03018
Class: Genetic Information Processing > Folding, sorting and degradation
